A KEGG organism pathway
Organism: Candidatus Southlakia epibionticum (Prokaryotes > Bacteria > Bacteria incertae sedis > Southlakia)
Derived from the reference map by orthology, which does not show that the pathway is active here.
Only part of this genome's gene assignments is listed here.

Reactions:
3'-Phosphoadenylyl sulfate => Adenylyl sulfate. 3'-Phosphoadenylyl sulfate + H2O <=> Adenylyl sulfate + Orthophosphate (R00508, EC 3.1.3.7). Catalysed by bifunctional oligoribonuclease and PAP phosphatase NrnA: SEML1_0394.

Name of this pathway: Sulfur metabolism - Candidatus Southlakia epibionticum
KEGG pathway sepb00920
Class: Metabolism > Energy metabolism

Sulfur is an essential element for life and the metabolism of organic sulfur compounds plays an important role in the global sulfur cycle. Sulfur occurs in various oxidation states ranging from +6 in sulfate to -2 in sulfide (H2S). Sulfate reduction can occur in both an energy consuming assimilatory pathway and an energy producing dissimilatory pathway. The assimilatory pathway, which is found in a wide range of organisms, produces reduced sulfur compounds for the biosynthesis of S-containing amino acids and does not lead to direct excretion of sulfide. In the dissimilatory pathway, which is restricted to obligatory anaerobic bacterial and archaeal lineages, sulfate (or sulfur) is the terminal electron acceptor of the respiratory chain producing large quantities of inorganic sulfide. Both pathways start from the activation of sulfate by reaction with ATP to form adenylyl sulfate (APS). In the assimilatory pathway APS is converted to 3'-phosphoadenylyl sulfate (PAPS) and then reduced to sulfite, and sulfite is further reduced to sulfide by the assimilatory sulfite reductase. In the dissimilatory pathway APS is directly reduced to sulfite, and sulfite is further reduced to sulfide by the dissimilatory sulfite reductase. The capacity for oxidation of sulfur is quite widespread among bacteria and archaea, comprising phototrophs and chemolithoautotrophs. The SOX (sulfur-oxidation) system is a well-known sulfur oxidation pathway and is found in both photosynthetic and non-photosynthetic sulfur-oxidizing bacteria. Green sulfur bacteria and purple sulfur bacteria carry out anoxygenic photosynthesis with reduced sulfur compounds such as sulfide and elemental sulfur, as well as thiosulfate (in some species with the SOX system), as the electron donor for photoautotrophic growth. In some chemolithoautotrophic sulfur oxidizers (such as Thiobacillus denitrificans), it has been suggested that dissimilatory sulfur reduction enzymes operate in the reverse direction, forming a sulfur oxidation pathway from sulfite to APS and then to sulfate.
